L-tyrosine biosynthesis in Streptomyces antnestii

Class: Amino-acid biosynthesis. Proteins placed by automatic annotation (unreviewed entries).

Sub-pathway: (4-hydroxyphenyl)pyruvate from prephenate (NAD(+) route)
Step 1 of 1: prephenate dehydrogenase (EC 1.3.1.12). Genes: EOT10_12645 (A0A3S2VG96)
  prephenate + NAD(+) = 3-(4-hydroxyphenyl)pyruvate + CO2 + NADH [RHEA:13869]
